Glycerolipid metabolism in Rhizobium oryzae CGMCC 1 7048
Subsystem of EMBL GEMs Rhizobium oryzae CGMCC 1 7048, a genome-scale metabolic model of Rhizobium oryzae CGMCC 1 7048. It holds 3 reactions and 6 genes.
The model file names no subsystems; reactions are grouped by the subsystem or pathway that their identifiers have in BiGG, VMH, KEGG or MetaCyc, so a group may be only a fragment of its pathway.

reaction | equation | compartment | EC | gene rule | PMID
Alcohol dehydrogenase  glycerol  NADP | D-Glyceraldehyde + H+ + Nicotinamide adenine dinucleotide phosphate - reduced → Glycerol + Nicotinamide adenine dinucleotide phosphate | cytosol | 1.1.1.72 | WP_075627066.1 or WP_075628605.1 | -
Dihydroxyacetone kinase | ATP + Dihydroxyacetone → ADP + Dihydroxyacetone phosphate + H+ | cytosol | 2.7.1.29 | WP_075625529.1 or WP_075629317.1 | -
D-Glyceraldehyde dehydrogenase | D-Glyceraldehyde + H2O + Nicotinamide adenine dinucleotide → (R)-Glycerate + 2 H+ + Nicotinamide adenine dinucleotide - reduced | cytosol | 1.2.1.3 | WP_075626812.1 or WP_075628238.1 | -

Genes: WP_075627066.1, WP_075628605.1, WP_075625529.1, WP_075629317.1, WP_075626812.1, WP_075628238.1